Phenylalanine, tyrosine and tryptophan biosynthesis - Enterobacter ludwigii EcWSU1
KEGG pathway eec00400
Organism: Enterobacter ludwigii EcWSU1 (Prokaryotes > Bacteria > Enterobacteria > Enterobacter)
The steps and any description are KEGG's general ones. This genome's genes are matched to them by orthology.
Class: Metabolism > Amino acid metabolism

[Shikimate pathway, phosphoenolpyruvate + erythrose-4P => chorismate (module M00022, complete in this genome)]
1) Phosphoenolpyruvate + D-Erythrose 4-phosphate => 2-Dehydro-3-deoxy-D-arabino-heptonate 7-phosphate. Phosphoenolpyruvate + D-Erythrose 4-phosphate + H2O <=> 2-Dehydro-3-deoxy-D-arabino-heptonate 7-phosphate + Orthophosphate (R01826, EC 2.5.1.54). Catalysed by 3-deoxy-7-phosphoheptulonate synthase: aroH (EcWSU1_01836), aroG (EcWSU1_01297), aroF (EcWSU1_03410).
2) 2-Dehydro-3-deoxy-D-arabino-heptonate 7-phosphate => 3-Dehydroquinate. 2-Dehydro-3-deoxy-D-arabino-heptonate 7-phosphate <=> 3-Dehydroquinate + Orthophosphate (R03083, EC 4.2.3.4). Catalysed by 3-dehydroquinate synthase: aroB (EcWSU1_04176).
3) 3-Dehydroquinate <=> 3-Dehydroshikimate. 3-Dehydroquinate <=> 3-Dehydroshikimate + H2O (R03084, EC 4.2.1.10). Catalysed by 3-dehydroquinate dehydratase II: aroQ (EcWSU1_04062).
4) 3-Dehydroshikimate <=> Shikimate. Shikimate + NADP+ <=> 3-Dehydroshikimate + NADPH + H+ (R02413, EC 1.1.1.25). Catalysed by shikimate dehydrogenase: aroE (EcWSU1_04083).
5) Shikimate => Shikimate 3-phosphate. ATP + Shikimate <=> ADP + Shikimate 3-phosphate (R02412, EC 2.7.1.71). Catalysed by shikimate kinase: aroL (EcWSU1_00907), aroK (EcWSU1_04177).
6) Shikimate 3-phosphate <=> 5-O-(1-Carboxyvinyl)-3-phosphoshikimate. Phosphoenolpyruvate + Shikimate 3-phosphate <=> Orthophosphate + 5-O-(1-Carboxyvinyl)-3-phosphoshikimate (R03460, EC 2.5.1.19). Catalysed by 3-phosphoshikimate 1-carboxyvinyltransferase: aroA (EcWSU1_01494).
7) 5-O-(1-Carboxyvinyl)-3-phosphoshikimate => Chorismate. 5-O-(1-Carboxyvinyl)-3-phosphoshikimate <=> Chorismate + Orthophosphate (R01714, EC 4.2.3.5). Catalysed by chorismate synthase: aroC (EcWSU1_03208).

[Tryptophan biosynthesis, chorismate => tryptophan (module M00023, complete in this genome)]
1) Chorismate => Anthranilate. Chorismate + Ammonia <=> Anthranilate + Pyruvate + H2O (R00985, EC 4.1.3.27). Catalysed by anthranilate synthase component I: trpE (EcWSU1_02518); anthranilate synthase/phosphoribosyltransferase: trpD (EcWSU1_02519). Alternatively: Chorismate + L-Glutamine <=> Anthranilate + Pyruvate + L-Glutamate (R00986, EC 4.1.3.27). Catalysed by anthranilate synthase component I: trpE; anthranilate synthase/phosphoribosyltransferase: trpD.
2) Anthranilate <=> N-(5-Phospho-D-ribosyl)anthranilate. N-(5-Phospho-D-ribosyl)anthranilate + Diphosphate <=> Anthranilate + 5-Phospho-alpha-D-ribose 1-diphosphate (R01073, EC 2.4.2.18). Catalysed by anthranilate synthase/phosphoribosyltransferase: trpD.
3) N-(5-Phospho-D-ribosyl)anthranilate <=> 1-(2-Carboxyphenylamino)-1-deoxy-D-ribulose 5-phosphate (R03509, EC 5.3.1.24). Catalysed by indole-3-glycerol phosphate synthase / phosphoribosylanthranilate isomerase: trpC (EcWSU1_02520).
4) 1-(2-Carboxyphenylamino)-1-deoxy-D-ribulose 5-phosphate <=> Indoleglycerol phosphate. 1-(2-Carboxyphenylamino)-1-deoxy-D-ribulose 5-phosphate <=> Indoleglycerol phosphate + CO2 + H2O (R03508, EC 4.1.1.48). Catalysed by indole-3-glycerol phosphate synthase / phosphoribosylanthranilate isomerase: trpC.
5) Indoleglycerol phosphate <=> L-Tryptophan. L-Serine + Indoleglycerol phosphate <=> L-Tryptophan + D-Glyceraldehyde 3-phosphate + H2O (R02722, EC 4.2.1.20). Catalysed by tryptophan synthase alpha chain: trpA (EcWSU1_02522); tryptophan synthase beta chain: trpB (EcWSU1_02521).

[Phenylalanine biosynthesis, chorismate => phenylpyruvate => phenylalanine (module M00024, complete in this genome)]
1) Chorismate <=> Prephenate (R01715, EC 5.4.99.5). Catalysed by chorismate mutase: aroQ (EcWSU1_01130); chorismate mutase / prephenate dehydratase: pheA (EcWSU1_03406); chorismate mutase / prephenate dehydrogenase: tyrA (EcWSU1_03409).
2) Prephenate => Phenylpyruvate. Prephenate <=> Phenylpyruvate + H2O + CO2 (R01373, EC 4.2.1.51). Catalysed by chorismate mutase / prephenate dehydratase: pheA.
3) Phenylpyruvate <=> L-Phenylalanine. L-Phenylalanine + 2-Oxoglutarate <=> Phenylpyruvate + L-Glutamate (R00694, EC 2.6.1.1, 2.6.1.57, 2.6.1.9). Catalysed by aspartate aminotransferase: aspC (EcWSU1_01514); histidinol-phosphate aminotransferase: hisC (EcWSU1_02947); aromatic-amino-acid transaminase: tyrB (EcWSU1_00274).

[Tyrosine biosynthesis, chorismate => HPP => tyrosine (module M00025, complete in this genome)]
1) Chorismate <=> Prephenate. Reaction R01715 (aroQ, pheA, tyrA), as in step 1 of module M00024.
2) Prephenate <=> 3-(4-Hydroxyphenyl)pyruvate. Prephenate + NAD+ <=> 3-(4-Hydroxyphenyl)pyruvate + CO2 + NADH + H+ (R01728, EC 1.3.1.12). Catalysed by chorismate mutase / prephenate dehydrogenase: tyrA.
3) 3-(4-Hydroxyphenyl)pyruvate <=> L-Tyrosine. L-Tyrosine + 2-Oxoglutarate <=> 3-(4-Hydroxyphenyl)pyruvate + L-Glutamate (R00734, EC 2.6.1.1, 2.6.1.57, 2.6.1.9). Catalysed by aspartate aminotransferase: aspC; histidinol-phosphate aminotransferase: hisC; aromatic-amino-acid transaminase: tyrB.

[Further reactions]
  Prephenate => L-Arogenate. Oxaloacetate + L-Arogenate <=> L-Aspartate + Prephenate (R01731, EC 2.6.1.57). Catalysed by aromatic-amino-acid transaminase: tyrB.
  L-Arogenate => L-Phenylalanine. L-Arogenate <=> L-Phenylalanine + H2O + CO2 (R00691, EC 4.2.1.51). Catalysed by chorismate mutase / prephenate dehydratase: pheA.
  Shikimate <=> 3-Dehydroshikimate. Shikimate + PQQ <=> 3-Dehydroshikimate + PQQH2 (R02415, EC 1.1.5.8). Catalysed by quinate dehydrogenase (quinone): quiA (EcWSU1_02121).
  Indoleglycerol phosphate <=> Indole. Indoleglycerol phosphate <=> Indole + D-Glyceraldehyde 3-phosphate (R02340, EC 4.2.1.20). Catalysed by tryptophan synthase alpha chain: trpA; tryptophan synthase beta chain: trpB.
  Indole => L-Tryptophan. L-Serine + Indole <=> L-Tryptophan + H2O (R00674, EC 4.2.1.20). Catalysed by tryptophan synthase alpha chain: trpA; tryptophan synthase beta chain: trpB.
  Quinate <=> 3-Dehydroquinate. Quinate + PQQ <=> PQQH2 + 3-Dehydroquinate (R01873, EC 1.1.5.8). Catalysed by quinate dehydrogenase (quinone): quiA.

[Modules complete in this genome]
  Shikimate pathway, phosphoenolpyruvate + erythrose-4P => chorismate (M00022)
  Tryptophan biosynthesis, chorismate => tryptophan (M00023)
  Phenylalanine biosynthesis, chorismate => phenylpyruvate => phenylalanine (M00024)
  Tyrosine biosynthesis, chorismate => HPP => tyrosine (M00025)
